# Thhalv10009947m.g targets

Organism: Eutrema salsugineum
Source: PlantRegMap
Method: promoter motif matches that lie in conserved elements or pass the FunTFBS conservation filter

Targets with a functional binding site (FunTFBS) (41):
Thhalv10023507m.g Thhalv10027828m.g Thhalv10016908m.g Thhalv10006048m.g Thhalv10017149m.g Thhalv10021323m.g Thhalv10001028m.g Thhalv10009114m.g Thhalv10017546m.g Thhalv10003627m.g Thhalv10025845m.g Thhalv10021215m.g Thhalv10028766m.g Thhalv10019504m.g Thhalv10004509m.g Thhalv10020092m.g Thhalv10006712m.g Thhalv10007873m.g Thhalv10020355m.g Thhalv10017869m.g Thhalv10024792m.g Thhalv10020137m.g Thhalv10012502m.g Thhalv10021551m.g Thhalv10026230m.g
Thhalv10023548m.g Thhalv10000730m.g Thhalv10023083m.g Thhalv10013798m.g Thhalv10004333m.g Thhalv10025796m.g Thhalv10011350m.g Thhalv10004765m.g Thhalv10021516m.g Thhalv10013569m.g Thhalv10019443m.g Thhalv10012652m.g Thhalv10014501m.g Thhalv10009327m.g Thhalv10008754m.g Thhalv10009290m.g

Targets with a motif in a conserved element (848):
Thhalv10000050m.g, Thhalv10000058m.g, Thhalv10000090m.g, Thhalv10000112m.g, Thhalv10000120m.g, Thhalv10000167m.g, Thhalv10000221m.g, Thhalv10000278m.g, Thhalv10000280m.g, Thhalv10000297m.g, Thhalv10000365m.g, Thhalv10000391m.g, Thhalv10000464m.g, Thhalv10000573m.g, Thhalv10000637m.g, Thhalv10000725m.g, Thhalv10000726m.g, Thhalv10000838m.g, Thhalv10000865m.g, Thhalv10000907m.g, Thhalv10000909m.g, Thhalv10000916m.g, Thhalv10000942m.g, Thhalv10000956m.g, Thhalv10000981m.g,
Thhalv10000988m.g, Thhalv10001087m.g, Thhalv10001277m.g, Thhalv10001319m.g, Thhalv10001372m.g, Thhalv10001380m.g, Thhalv10001393m.g, Thhalv10001455m.g, Thhalv10001488m.g, Thhalv10001527m.g, Thhalv10001529m.g, Thhalv10001534m.g, Thhalv10001556m.g, Thhalv10001611m.g, Thhalv10001642m.g, Thhalv10001667m.g, Thhalv10001700m.g, Thhalv10001723m.g, Thhalv10001749m.g, Thhalv10001773m.g, Thhalv10001807m.g, Thhalv10001895m.g, Thhalv10001927m.g, Thhalv10001937m.g, Thhalv10001946m.g,
Thhalv10002029m.g, Thhalv10002108m.g, Thhalv10002172m.g, Thhalv10002191m.g, Thhalv10002337m.g, Thhalv10002374m.g, Thhalv10002434m.g, Thhalv10002491m.g, Thhalv10002531m.g, Thhalv10002537m.g, Thhalv10002541m.g, Thhalv10002553m.g, Thhalv10002555m.g, Thhalv10002559m.g, Thhalv10002573m.g, Thhalv10002577m.g, Thhalv10002579m.g, Thhalv10002594m.g, Thhalv10002616m.g, Thhalv10002635m.g, Thhalv10002672m.g, Thhalv10002699m.g, Thhalv10002719m.g, Thhalv10002727m.g, Thhalv10002792m.g,
Thhalv10002839m.g, Thhalv10002944m.g, Thhalv10003154m.g, Thhalv10003294m.g, Thhalv10003310m.g, Thhalv10003355m.g, Thhalv10003431m.g, Thhalv10003485m.g, Thhalv10003518m.g, Thhalv10003527m.g, Thhalv10003629m.g, Thhalv10003700m.g, Thhalv10003706m.g, Thhalv10003728m.g, Thhalv10003780m.g, Thhalv10003838m.g, Thhalv10003852m.g, Thhalv10003863m.g, Thhalv10003864m.g, Thhalv10003891m.g, Thhalv10003905m.g, Thhalv10003943m.g, Thhalv10003958m.g, Thhalv10003965m.g, Thhalv10003967m.g,
Thhalv10004006m.g, Thhalv10004012m.g, Thhalv10004076m.g, Thhalv10004130m.g, Thhalv10004137m.g, Thhalv10004188m.g, Thhalv10004200m.g, Thhalv10004230m.g, Thhalv10004249m.g, Thhalv10004273m.g, Thhalv10004293m.g, Thhalv10004336m.g, Thhalv10004401m.g, Thhalv10004404m.g, Thhalv10004409m.g, Thhalv10004429m.g, Thhalv10004486m.g, Thhalv10004491m.g, Thhalv10004582m.g, Thhalv10004604m.g, Thhalv10004637m.g, Thhalv10004663m.g, Thhalv10004703m.g, Thhalv10004730m.g, Thhalv10004753m.g,
Thhalv10004788m.g, Thhalv10004797m.g, Thhalv10004811m.g, Thhalv10004850m.g, Thhalv10004892m.g, Thhalv10004913m.g, Thhalv10004922m.g, Thhalv10004987m.g, Thhalv10005054m.g, Thhalv10005114m.g, Thhalv10005184m.g, Thhalv10005186m.g, Thhalv10005198m.g, Thhalv10005235m.g, Thhalv10005240m.g, Thhalv10005376m.g, Thhalv10005406m.g, Thhalv10005407m.g, Thhalv10005518m.g, Thhalv10005538m.g, Thhalv10005573m.g, Thhalv10005705m.g, Thhalv10005715m.g, Thhalv10005718m.g, Thhalv10005777m.g,
Thhalv10005821m.g, Thhalv10005825m.g, Thhalv10005828m.g, Thhalv10005955m.g, Thhalv10005992m.g, Thhalv10006006m.g, Thhalv10006007m.g, Thhalv10006016m.g, Thhalv10006052m.g, Thhalv10006083m.g, Thhalv10006132m.g, Thhalv10006150m.g, Thhalv10006160m.g, Thhalv10006173m.g, Thhalv10006211m.g, Thhalv10006350m.g, Thhalv10006361m.g, Thhalv10006410m.g, Thhalv10006440m.g, Thhalv10006482m.g, Thhalv10006501m.g, Thhalv10006502m.g, Thhalv10006523m.g, Thhalv10006552m.g, Thhalv10006579m.g,
Thhalv10006645m.g, Thhalv10006677m.g, Thhalv10006692m.g, Thhalv10006702m.g, Thhalv10006722m.g, Thhalv10006730m.g, Thhalv10006944m.g, Thhalv10006946m.g, Thhalv10006947m.g, Thhalv10007031m.g, Thhalv10007063m.g, Thhalv10007073m.g, Thhalv10007091m.g, Thhalv10007127m.g, Thhalv10007136m.g, Thhalv10007149m.g, Thhalv10007186m.g, Thhalv10007188m.g, Thhalv10007193m.g, Thhalv10007217m.g, Thhalv10007219m.g, Thhalv10007257m.g, Thhalv10007296m.g, Thhalv10007298m.g, Thhalv10007311m.g,
Thhalv10007328m.g, Thhalv10007372m.g, Thhalv10007494m.g, Thhalv10007546m.g, Thhalv10007576m.g, Thhalv10007581m.g, Thhalv10007608m.g, Thhalv10007648m.g, Thhalv10007651m.g, Thhalv10007716m.g, Thhalv10007725m.g, Thhalv10007745m.g, Thhalv10007826m.g, Thhalv10007837m.g, Thhalv10007876m.g, Thhalv10007899m.g, Thhalv10007923m.g, Thhalv10007966m.g, Thhalv10007982m.g, Thhalv10007996m.g, Thhalv10008043m.g, Thhalv10008116m.g, Thhalv10008121m.g, Thhalv10008134m.g, Thhalv10008144m.g,
Thhalv10008166m.g, Thhalv10008194m.g, Thhalv10008201m.g, Thhalv10008226m.g, Thhalv10008273m.g, Thhalv10008278m.g, Thhalv10008288m.g, Thhalv10008298m.g, Thhalv10008323m.g, Thhalv10008352m.g, Thhalv10008404m.g, Thhalv10008417m.g, Thhalv10008448m.g, Thhalv10008467m.g, Thhalv10008472m.g, Thhalv10008520m.g, Thhalv10008642m.g, Thhalv10008643m.g, Thhalv10008650m.g, Thhalv10008658m.g, Thhalv10008660m.g, Thhalv10008668m.g, Thhalv10008679m.g, Thhalv10008707m.g, Thhalv10008776m.g,
Thhalv10008791m.g, Thhalv10008846m.g, Thhalv10008859m.g, Thhalv10008923m.g, Thhalv10008957m.g, Thhalv10008970m.g, Thhalv10009033m.g, Thhalv10009046m.g, Thhalv10009096m.g, Thhalv10009195m.g, Thhalv10009214m.g, Thhalv10009266m.g, Thhalv10009282m.g, Thhalv10009285m.g, Thhalv10009325m.g, Thhalv10009520m.g, Thhalv10009525m.g, Thhalv10009553m.g, Thhalv10009604m.g, Thhalv10009626m.g, Thhalv10009634m.g, Thhalv10009644m.g, Thhalv10009686m.g, Thhalv10009812m.g, Thhalv10009828m.g,
Thhalv10009838m.g, Thhalv10009863m.g, Thhalv10009880m.g, Thhalv10009966m.g, Thhalv10009998m.g, Thhalv10010015m.g, Thhalv10010026m.g, Thhalv10010059m.g, Thhalv10010103m.g, Thhalv10010119m.g, Thhalv10010160m.g, Thhalv10010169m.g, Thhalv10010196m.g, Thhalv10010235m.g, Thhalv10010283m.g, Thhalv10010298m.g, Thhalv10010305m.g, Thhalv10010337m.g, Thhalv10010349m.g, Thhalv10010375m.g, Thhalv10010411m.g, Thhalv10010420m.g, Thhalv10010460m.g, Thhalv10010514m.g, Thhalv10010582m.g,
Thhalv10010616m.g, Thhalv10010715m.g, Thhalv10010849m.g, Thhalv10010893m.g, Thhalv10010981m.g, Thhalv10010999m.g, Thhalv10011000m.g, Thhalv10011023m.g, Thhalv10011065m.g, Thhalv10011067m.g, Thhalv10011086m.g, Thhalv10011171m.g, Thhalv10011211m.g, Thhalv10011215m.g, Thhalv10011294m.g, Thhalv10011301m.g, Thhalv10011306m.g, Thhalv10011316m.g, Thhalv10011377m.g, Thhalv10011393m.g, Thhalv10011415m.g, Thhalv10011531m.g, Thhalv10011534m.g, Thhalv10011564m.g, Thhalv10011575m.g,
Thhalv10011590m.g, Thhalv10011639m.g, Thhalv10011644m.g, Thhalv10011709m.g, Thhalv10011762m.g, Thhalv10011787m.g, Thhalv10011789m.g, Thhalv10011850m.g, Thhalv10011996m.g, Thhalv10012158m.g, Thhalv10012251m.g, Thhalv10012308m.g, Thhalv10012348m.g, Thhalv10012368m.g, Thhalv10012402m.g, Thhalv10012416m.g, Thhalv10012484m.g, Thhalv10012495m.g, Thhalv10012516m.g, Thhalv10012522m.g, Thhalv10012552m.g, Thhalv10012564m.g, Thhalv10012609m.g, Thhalv10012615m.g, Thhalv10012699m.g,
Thhalv10012711m.g, Thhalv10012720m.g, Thhalv10012721m.g, Thhalv10012734m.g, Thhalv10012748m.g, Thhalv10012758m.g, Thhalv10012777m.g, Thhalv10012806m.g, Thhalv10012834m.g, Thhalv10012865m.g, Thhalv10012866m.g, Thhalv10012890m.g, Thhalv10012891m.g, Thhalv10012894m.g, Thhalv10012905m.g, Thhalv10012923m.g, Thhalv10012942m.g, Thhalv10012945m.g, Thhalv10012955m.g, Thhalv10013008m.g, Thhalv10013011m.g, Thhalv10013035m.g, Thhalv10013195m.g, Thhalv10013206m.g, Thhalv10013274m.g,
Thhalv10013283m.g, Thhalv10013351m.g, Thhalv10013362m.g, Thhalv10013470m.g, Thhalv10013493m.g, Thhalv10013532m.g, Thhalv10013545m.g, Thhalv10013588m.g, Thhalv10013612m.g, Thhalv10013671m.g, Thhalv10013700m.g, Thhalv10013710m.g, Thhalv10013747m.g, Thhalv10013751m.g, Thhalv10013757m.g, Thhalv10013906m.g, Thhalv10013996m.g, Thhalv10014046m.g, Thhalv10014049m.g, Thhalv10014088m.g, Thhalv10014107m.g, Thhalv10014124m.g, Thhalv10014142m.g, Thhalv10014193m.g, Thhalv10014295m.g,
Thhalv10014329m.g, Thhalv10014336m.g, Thhalv10014379m.g, Thhalv10014430m.g, Thhalv10014438m.g, Thhalv10014439m.g, Thhalv10014512m.g, Thhalv10014528m.g, Thhalv10014552m.g, Thhalv10014592m.g, Thhalv10014607m.g, Thhalv10014626m.g, Thhalv10014692m.g, Thhalv10014736m.g, Thhalv10014755m.g, Thhalv10014813m.g, Thhalv10014824m.g, Thhalv10014832m.g, Thhalv10014833m.g, Thhalv10014837m.g, Thhalv10014876m.g, Thhalv10014928m.g, Thhalv10014933m.g, Thhalv10014941m.g, Thhalv10014944m.g,
Thhalv10014987m.g, Thhalv10014998m.g, Thhalv10014999m.g, Thhalv10015000m.g, Thhalv10015037m.g, Thhalv10015097m.g, Thhalv10015202m.g, Thhalv10015391m.g, Thhalv10015395m.g, Thhalv10015399m.g, Thhalv10015461m.g, Thhalv10015483m.g, Thhalv10015506m.g, Thhalv10015550m.g, Thhalv10015563m.g, Thhalv10015601m.g, Thhalv10015674m.g, Thhalv10015733m.g, Thhalv10015774m.g, Thhalv10015791m.g, Thhalv10015815m.g, Thhalv10015931m.g, Thhalv10015982m.g, Thhalv10016049m.g, Thhalv10016052m.g,
Thhalv10016066m.g, Thhalv10016100m.g, Thhalv10016134m.g, Thhalv10016162m.g, Thhalv10016173m.g, Thhalv10016228m.g, Thhalv10016252m.g, Thhalv10016271m.g, Thhalv10016293m.g, Thhalv10016322m.g, Thhalv10016347m.g, Thhalv10016362m.g, Thhalv10016367m.g, Thhalv10016407m.g, Thhalv10016442m.g, Thhalv10016446m.g, Thhalv10016463m.g, Thhalv10016480m.g, Thhalv10016489m.g, Thhalv10016494m.g, Thhalv10016520m.g, Thhalv10016538m.g, Thhalv10016551m.g, Thhalv10016594m.g, Thhalv10016626m.g,
Thhalv10016651m.g, Thhalv10016804m.g, Thhalv10016867m.g, Thhalv10016892m.g, Thhalv10016966m.g, Thhalv10017014m.g, Thhalv10017016m.g, Thhalv10017059m.g, Thhalv10017070m.g, Thhalv10017095m.g, Thhalv10017135m.g, Thhalv10017177m.g, Thhalv10017191m.g, Thhalv10017233m.g, Thhalv10017243m.g, Thhalv10017262m.g, Thhalv10017336m.g, Thhalv10017356m.g, Thhalv10017450m.g, Thhalv10017691m.g, Thhalv10017695m.g, Thhalv10017710m.g, Thhalv10017735m.g, Thhalv10017783m.g, Thhalv10017882m.g,
Thhalv10017924m.g, Thhalv10017935m.g, Thhalv10017983m.g, Thhalv10017993m.g, Thhalv10018004m.g, Thhalv10018005m.g, Thhalv10018021m.g, Thhalv10018057m.g, Thhalv10018104m.g, Thhalv10018132m.g, Thhalv10018206m.g, Thhalv10018219m.g, Thhalv10018229m.g, Thhalv10018253m.g, Thhalv10018264m.g, Thhalv10018306m.g, Thhalv10018307m.g, Thhalv10018309m.g, Thhalv10018312m.g, Thhalv10018319m.g, Thhalv10018336m.g, Thhalv10018361m.g, Thhalv10018391m.g, Thhalv10018467m.g, Thhalv10018491m.g,
Thhalv10018522m.g, Thhalv10018527m.g, Thhalv10018541m.g, Thhalv10018581m.g, Thhalv10018615m.g, Thhalv10018620m.g, Thhalv10018649m.g, Thhalv10018756m.g, Thhalv10018757m.g, Thhalv10018766m.g, Thhalv10018790m.g, Thhalv10018796m.g, Thhalv10018817m.g, Thhalv10018950m.g, Thhalv10018969m.g, Thhalv10018989m.g, Thhalv10018990m.g, Thhalv10018994m.g, Thhalv10019026m.g, Thhalv10019088m.g, Thhalv10019092m.g, Thhalv10019106m.g, Thhalv10019155m.g, Thhalv10019170m.g, Thhalv10019177m.g,
Thhalv10019201m.g, Thhalv10019211m.g, Thhalv10019230m.g, Thhalv10019274m.g, Thhalv10019277m.g, Thhalv10019289m.g, Thhalv10019297m.g, Thhalv10019314m.g, Thhalv10019351m.g, Thhalv10019430m.g, Thhalv10019658m.g, Thhalv10019714m.g, Thhalv10019748m.g, Thhalv10019786m.g, Thhalv10019788m.g, Thhalv10019796m.g, Thhalv10019806m.g, Thhalv10019859m.g, Thhalv10019863m.g, Thhalv10019881m.g, Thhalv10019901m.g, Thhalv10019903m.g, Thhalv10019906m.g, Thhalv10019930m.g, Thhalv10019957m.g,
Thhalv10019976m.g, Thhalv10019977m.g, Thhalv10019986m.g, Thhalv10019987m.g, Thhalv10019988m.g, Thhalv10020015m.g, Thhalv10020033m.g, Thhalv10020062m.g, Thhalv10020072m.g, Thhalv10020086m.g, Thhalv10020100m.g, Thhalv10020101m.g, Thhalv10020112m.g, Thhalv10020116m.g, Thhalv10020243m.g, Thhalv10020289m.g, Thhalv10020338m.g, Thhalv10020356m.g, Thhalv10020373m.g, Thhalv10020381m.g, Thhalv10020405m.g, Thhalv10020471m.g, Thhalv10020476m.g, Thhalv10020478m.g, Thhalv10020485m.g,
Thhalv10020541m.g, Thhalv10020559m.g, Thhalv10020592m.g, Thhalv10020637m.g, Thhalv10020646m.g, Thhalv10020682m.g, Thhalv10020683m.g, Thhalv10020687m.g, Thhalv10020689m.g, Thhalv10020690m.g, Thhalv10020692m.g, Thhalv10020742m.g, Thhalv10020789m.g, Thhalv10020815m.g, Thhalv10020817m.g, Thhalv10020820m.g, Thhalv10020849m.g, Thhalv10020851m.g, Thhalv10020894m.g, Thhalv10020901m.g, Thhalv10020962m.g, Thhalv10020980m.g, Thhalv10020993m.g, Thhalv10021004m.g, Thhalv10021018m.g,
Thhalv10021026m.g, Thhalv10021039m.g, Thhalv10021053m.g, Thhalv10021076m.g, Thhalv10021124m.g, Thhalv10021131m.g, Thhalv10021156m.g, Thhalv10021157m.g, Thhalv10021174m.g, Thhalv10021175m.g, Thhalv10021184m.g, Thhalv10021197m.g, Thhalv10021228m.g, Thhalv10021243m.g, Thhalv10021259m.g, Thhalv10021263m.g, Thhalv10021296m.g, Thhalv10021312m.g, Thhalv10021318m.g, Thhalv10021327m.g, Thhalv10021359m.g, Thhalv10021375m.g, Thhalv10021380m.g, Thhalv10021446m.g, Thhalv10021487m.g,
Thhalv10021529m.g, Thhalv10021543m.g, Thhalv10021563m.g, Thhalv10021648m.g, Thhalv10021715m.g, Thhalv10021734m.g, Thhalv10021751m.g, Thhalv10021768m.g, Thhalv10021799m.g, Thhalv10021855m.g, Thhalv10021887m.g, Thhalv10021898m.g, Thhalv10021912m.g, Thhalv10021959m.g, Thhalv10022011m.g, Thhalv10022040m.g, Thhalv10022167m.g, Thhalv10022194m.g, Thhalv10022201m.g, Thhalv10022204m.g, Thhalv10022231m.g, Thhalv10022304m.g, Thhalv10022316m.g, Thhalv10022379m.g, Thhalv10022396m.g,
Thhalv10022413m.g, Thhalv10022439m.g, Thhalv10022461m.g, Thhalv10022464m.g, Thhalv10022547m.g, Thhalv10022565m.g, Thhalv10022585m.g, Thhalv10022589m.g, Thhalv10022592m.g, Thhalv10022625m.g, Thhalv10022627m.g, Thhalv10022776m.g, Thhalv10022795m.g, Thhalv10022914m.g, Thhalv10022940m.g, Thhalv10023021m.g, Thhalv10023125m.g, Thhalv10023225m.g, Thhalv10023240m.g, Thhalv10023246m.g, Thhalv10023272m.g, Thhalv10023277m.g, Thhalv10023338m.g, Thhalv10023405m.g, Thhalv10023493m.g,
Thhalv10023510m.g, Thhalv10023525m.g, Thhalv10023612m.g, Thhalv10023619m.g, Thhalv10023640m.g, Thhalv10023648m.g, Thhalv10023690m.g, Thhalv10023739m.g, Thhalv10023768m.g, Thhalv10023826m.g, Thhalv10023869m.g, Thhalv10023900m.g, Thhalv10023929m.g, Thhalv10023967m.g, Thhalv10024002m.g, Thhalv10024032m.g, Thhalv10024146m.g, Thhalv10024185m.g, Thhalv10024197m.g, Thhalv10024200m.g, Thhalv10024251m.g, Thhalv10024252m.g, Thhalv10024261m.g, Thhalv10024335m.g, Thhalv10024359m.g,
Thhalv10024360m.g, Thhalv10024374m.g, Thhalv10024386m.g, Thhalv10024413m.g, Thhalv10024482m.g, Thhalv10024489m.g, Thhalv10024490m.g, Thhalv10024497m.g, Thhalv10024580m.g, Thhalv10024585m.g, Thhalv10024634m.g, Thhalv10024657m.g, Thhalv10024744m.g, Thhalv10024768m.g, Thhalv10024777m.g, Thhalv10024787m.g, Thhalv10024808m.g, Thhalv10024832m.g, Thhalv10024841m.g, Thhalv10024937m.g, Thhalv10024966m.g, Thhalv10024986m.g, Thhalv10025027m.g, Thhalv10025157m.g, Thhalv10025164m.g,
Thhalv10025217m.g, Thhalv10025276m.g, Thhalv10025286m.g, Thhalv10025322m.g, Thhalv10025332m.g, Thhalv10025344m.g, Thhalv10025348m.g, Thhalv10025350m.g, Thhalv10025374m.g, Thhalv10025403m.g, Thhalv10025541m.g, Thhalv10025548m.g, Thhalv10025588m.g, Thhalv10025610m.g, Thhalv10025670m.g, Thhalv10025816m.g, Thhalv10025826m.g, Thhalv10025887m.g, Thhalv10025901m.g, Thhalv10025910m.g, Thhalv10025946m.g, Thhalv10025964m.g, Thhalv10026036m.g, Thhalv10026041m.g, Thhalv10026051m.g,
Thhalv10026095m.g, Thhalv10026187m.g, Thhalv10026260m.g, Thhalv10026275m.g, Thhalv10026280m.g, Thhalv10026317m.g, Thhalv10026361m.g, Thhalv10026366m.g, Thhalv10026375m.g, Thhalv10026394m.g, Thhalv10026434m.g, Thhalv10026461m.g, Thhalv10026462m.g, Thhalv10026538m.g, Thhalv10026589m.g, Thhalv10026630m.g, Thhalv10026646m.g, Thhalv10026809m.g, Thhalv10026833m.g, Thhalv10026934m.g, Thhalv10027020m.g, Thhalv10027118m.g, Thhalv10027199m.g, Thhalv10027235m.g, Thhalv10027356m.g,
Thhalv10027396m.g, Thhalv10027420m.g, Thhalv10027476m.g, Thhalv10027480m.g, Thhalv10027483m.g, Thhalv10027491m.g, Thhalv10027503m.g, Thhalv10027542m.g, Thhalv10027549m.g, Thhalv10027572m.g, Thhalv10027581m.g, Thhalv10027589m.g, Thhalv10027613m.g, Thhalv10027627m.g, Thhalv10027641m.g, Thhalv10027697m.g, Thhalv10027879m.g, Thhalv10027951m.g, Thhalv10028004m.g, Thhalv10028025m.g, Thhalv10028044m.g, Thhalv10028095m.g, Thhalv10028364m.g, Thhalv10028522m.g, Thhalv10028541m.g,
Thhalv10028542m.g, Thhalv10028584m.g, Thhalv10028590m.g, Thhalv10028601m.g, Thhalv10028740m.g, Thhalv10028744m.g, Thhalv10028768m.g, Thhalv10028781m.g, Thhalv10028782m.g, Thhalv10028857m.g, Thhalv10028869m.g, Thhalv10028897m.g, Thhalv10028974m.g, Thhalv10029017m.g, Thhalv10029047m.g, Thhalv10029052m.g, Thhalv10029081m.g, Thhalv10029163m.g, Thhalv10029343m.g, Thhalv10029345m.g, Thhalv10029403m.g, Thhalv10029427m.g, Thhalv10029499m.g
